Biotin biosynthesis in Collybiopsis confluens

Class: Cofactor biosynthesis. Proteins placed by automatic annotation (unreviewed entries).

Other members. Genes: D9757_006306 (A0A8H5M6X0)
